Methionine and cysteine metabolism in Streptococcus danieliae NM51 B2 22
Subsystem of AGORA2 Streptococcus danieliae NM51 B2 22, a genome-scale metabolic model of Streptococcus danieliae NM51 B2 22, version 2.01. It holds 6 reactions and 4 genes.

- S-Adenosyl-L-homocysteine + Water ⇌ Adenine + S-Ribosyl-L-homocysteine in the cytosol. S-adenosylhomocysteine nucleosidase reversible (EC 3.2.2.9), encoded by Streptococcus_danieliae_NM51_B2_22.RAST.CDS.736 and Streptococcus_danieliae_NM51_B2_22.RAST.CDS.736.
- S-Ribosyl-L-homocysteine → 4,5-dihydroxy-2,3-pentanedione + L-homocysteine in the cytosol. S-ribosylhomocysteine cleavage enzyme (EC 4.4.1.21), no gene assigned.
- L-cysteine + Water → Hydrogen sulfide + Ammonium + Pyruvate in the cytosol. Cysteine Desulfhydrase (EC 4.4.1.1), encoded by Streptococcus_danieliae_NM51_B2_22.RAST.CDS.533.
- L-cystathionine + Water → L-homocysteine + Ammonium + Pyruvate in the cytosol. cystathionine b-lyase (EC 4.4.1.8), encoded by Streptococcus_danieliae_NM51_B2_22.RAST.CDS.533.
- L-Methionine Sulfoxide + Reduced thioredoxin ⇌ Water + L-methionine + Oxidized thioredoxin in the cytosol. L-methionine-S-oxide reductase, reversible (EC 1.8.4.13, 1.8.4.14), encoded by Streptococcus_danieliae_NM51_B2_22.RAST.CDS.1242.
- ATP + Water + L-methionine → S-Adenosyl-L-methionine + hydrogenphosphate + Diphosphate in the cytosol. Methionine Adenosyltransferase (EC 2.5.1.6), encoded by Streptococcus_danieliae_NM51_B2_22.RAST.CDS.595.